A KEGG organism pathway
Organism: Streptococcus tangpeifui (Prokaryotes > Bacteria > Bacilli > Streptococcus)
Projected from a reference pathway through KEGG orthologs, so not all of it need apply to this organism.
Only part of this genome's gene assignments is listed here.

[Reaction sequence 1 (genes listed for only part of it)]
1) D-Glucose 1-phosphate => dTDP-glucose. Reaction R02328.
2) dTDP-glucose => dTDP-4-oxo-6-deoxy-D-glucose. dTDP-glucose <=> dTDP-4-oxo-6-deoxy-D-glucose + H2O (R06513, EC 4.2.1.46). Catalysed by dTDP-glucose 4,6-dehydratase: rfbB (ACFSN5_06615).
3) dTDP-4-oxo-6-deoxy-D-glucose => dTDP-4-dehydro-beta-L-rhamnose. Reaction R06514.
4) dTDP-4-dehydro-beta-L-rhamnose => dTDP-L-rhamnose. dTDP-L-rhamnose + NADP+ <=> dTDP-4-dehydro-beta-L-rhamnose + NADPH + H+ (R02777, EC 1.1.1.133). Catalysed by dTDP-4-dehydrorhamnose reductase: rfbD (ACFSN5_03400).

Name of this pathway: Polyketide sugar unit biosynthesis - Streptococcus tangpeifui
KEGG pathway stag00523
Class: Metabolism > Metabolism of terpenoids and polyketides

[Modules complete in this genome]
- dTDP-L-Rha biosynthesis, Glc-1P => dTDP-L-Rha (M00793)
